1,4-dihydroxy-2-naphthoate biosynthesis in Flavobacterium limnosediminis JC2902

Class: Quinol/quinone metabolism. Proteins placed by automatic annotation (unreviewed entries).

Sub-pathway: 1,4-dihydroxy-2-naphthoate from chorismate
Step 2 of 7: 2-succinyl-5-enolpyruvyl-6-hydroxy-3-cyclohexene-1-carboxylic-acid synthase (EC 2.2.1.9). Genes: menD (FLJC2902T_12440, V6SPQ5)
  isochorismate + 2-oxoglutarate + H(+) = 5-enolpyruvoyl-6-hydroxy-2-succinyl-cyclohex-3-ene-1-carboxylate + CO2 [RHEA:25593]
Step 6 of 7: 1,4-dihydroxy-2-naphthoyl-CoA synthase (EC 4.1.3.36). Genes: menB (FLJC2902T_12380, V6SR51)
  2-succinylbenzoyl-CoA + H(+) = 1,4-dihydroxy-2-naphthoyl-CoA + H2O [RHEA:26562]
